A KEGG organism pathway
Organism: Dreissena polymorpha (zebra mussel) (Eukaryotes > Animals > other Protostomes > Mollusks)
Projected from a reference pathway through KEGG orthologs, so not all of it need apply to this organism.

Interactions and regulation (reference wiring, genes placed by orthology):
- Key: -> activation, -| inhibition, => induced expression, =| repressed expression, --- binding, -+- dissociation, ..> indirect effect, -/- lost interaction, ... state change.
- 127847583 [TGFBR1] -> 127869250 [SMAD3]
- ADP -> 127879399 [STK11]
- 127879399 [STK11] -> 127867508 [PRKAA]/127872753 [PRKAB]/127856499 [PRKAG] (phosphorylation)
- AMP -> 127879399 [STK11]
- 127848830 [SMAD4] -> 127869250 [SMAD3]
- 127870841 [AKT] -> 127865919 [IKBKA] (phosphorylation)
- 127865919 [IKBKA] -| 127868759 [PTEN]
- 127868759 [PTEN] -| Phosphatidylinositol-3,4,5-trisphosphate (dephosphorylation)
- L-Glutamate -> 127854000 [GRM1]
- 127854000 [GRM1] --- 127876202 [HOMER]/127879886 [HOMER]
- 127876202 [HOMER]/127879886 [HOMER] -> 127881822 [PIK3CA_B_D] group (127881822 [PIK3CA_B_D], 127881898 [PIK3CA_B_D], 127866217 [PIK3CA_B_D], 127872639 [PIK3CA_B_D], 127855132 [PIK3CA_B_D], 127841017 [PIK3CA_B_D], 127865696 [PIK3R1_2_3], 127858678 [PIK3R1_2_3], 127861474 [PIK3R1_2_3], 127862725 [PIK3R1_2_3]) (indirect effect)
- 127881822 [PIK3CA_B_D] group -> Phosphatidylinositol-3,4,5-trisphosphate
- 127843704 [EGFR] -> 127867621 [GRB2]
- 127867621 [GRB2] -> 127875151 [SOS]
- 127875151 [SOS] -> 127841182 [KRAS]/127841695 [KRAS]
- 127841182 [KRAS]/127841695 [KRAS] -> 127832079 [BRAF]
- 127832079 [BRAF] -> 127876878 [MAP2K1] (phosphorylation)
- 127876878 [MAP2K1] -> 127835283 [ERK] (phosphorylation)

Genes:
- 127847583: TGF-beta receptor type-1-like isoform X1 [K04674; EC 2.7.11.30]
- 127848830: mothers against decapentaplegic homolog 4-like isoform X1 [K04501]
- 127869250: mothers against decapentaplegic homolog 3-like isoform X1 [K23605]
- 127879399: serine/threonine-protein kinase stk11-like [K07298; EC 2.7.11.1]
- 127867508: 5'-AMP-activated protein kinase catalytic subunit alpha-2-like isoform X1 [K07198; EC 2.7.11.31]
- 127872753: 5'-AMP-activated protein kinase subunit beta-2-like isoform X1 [K07199]
- 127856499: 5'-AMP-activated protein kinase subunit gamma-2-like isoform X1 [K07200]
- 127870046: serine/threonine-protein kinase NLK-like [K04468; EC 2.7.11.24]
- 127855266: S-phase kinase-associated protein 2-like [K03875]
- 127859463: E3 ubiquitin-protein ligase Mdm2-like [K06643; EC 2.3.2.27]
- 127878378: CREB-binding protein-like [K04498; EC 2.3.1.48]
- 127866000: NAD-dependent protein deacetylase sirtuin-1-like isoform X1 [K11411; EC 2.3.1.286]
- 127867644: ubiquitin carboxyl-terminal hydrolase 7-like [K11838; EC 3.4.19.12]
- 127868055: stress-activated protein kinase JNK-like isoform X1 [K04440; EC 2.7.11.24]
- 127850915: insulin-like peptide receptor isoform X1 [K04527; EC 2.7.10.1]
- 127881822: phosphatidylinositol 4,5-bisphosphate 3-kinase catalytic subunit alpha isoform-like [K00922; EC 2.7.1.153]
- 127881898: phosphatidylinositol 4,5-bisphosphate 3-kinase catalytic subunit alpha isoform-like [K00922; EC 2.7.1.153]
- 127866217: phosphatidylinositol 4,5-bisphosphate 3-kinase catalytic subunit alpha isoform-like [K00922; EC 2.7.1.153]
- 127872639: phosphatidylinositol 4,5-bisphosphate 3-kinase catalytic subunit alpha isoform-like [K00922; EC 2.7.1.153]
- 127855132: phosphatidylinositol 4,5-bisphosphate 3-kinase catalytic subunit delta isoform-like isoform X1 [K00922; EC 2.7.1.153]
- 127841017: phosphatidylinositol 4,5-bisphosphate 3-kinase catalytic subunit alpha isoform-like [K00922; EC 2.7.1.153]
- 127865696: phosphatidylinositol 3-kinase regulatory subunit gamma-like [K02649]
- 127858678: phosphatidylinositol 3-kinase regulatory subunit gamma-like isoform X1 [K02649]
- 127861474: phosphatidylinositol 3-kinase regulatory subunit gamma-like [K02649]
- 127862725: phosphatidylinositol 3-kinase regulatory subunit gamma-like [K02649]
- 127865919: inhibitor of nuclear factor kappa-B kinase subunit alpha-like isoform X1 [K04467; EC 2.7.11.10]
- 127868759: phosphatidylinositol 3,4,5-trisphosphate 3-phosphatase and dual-specificity protein phosphatase PTEN-like isoform X1 [K01110; EC 3.1.3.16, 3.1.3.48, 3.1.3.67]
- 127870841: RAC-beta serine/threonine-protein kinase B-like isoform X1 [K04456; EC 2.7.11.1]
- 127877874: serine/threonine-protein kinase Sgk1-like isoform X1 [K13304; EC 2.7.11.1]
- 127854000: metabotropic glutamate receptor 1-like [K04603]
- 127876202: homer protein homolog 2-like isoform X1 [K15010]
- 127879886: homer protein homolog 2-like isoform X1 [K15010]
- 127843704: epidermal growth factor receptor-like isoform X1 [K04361; EC 2.7.10.1]
- 127867621: growth factor receptor-bound protein 2-like isoform X1 [K04364]
- 127875151: son of sevenless homolog 2-like [K03099]
- 127841182: GTPase HRas [K07827]
- 127841695: GTPase HRas [K07827]
- 127832079: serine/threonine-protein kinase A-Raf-like isoform X1 [K04365; EC 2.7.11.1]
- 127876878: dual specificity mitogen-activated protein kinase kinase 1-like isoform X1 [K04368; EC 2.7.12.2]
- 127835283: mitogen-activated protein kinase 1-like isoform X1 [K04371; EC 2.7.11.24]
- 127881666: mitogen-activated protein kinase 14-like isoform X1 [K04441; EC 2.7.11.24]
- 127832567: mitogen-activated protein kinase 14-like isoform X1 [K04441; EC 2.7.11.24]
- 127860110: cyclin-dependent kinase 2-like [K02206; EC 2.7.11.22]
- 127871709: protein arginine N-methyltransferase 1-like [K11434; EC 2.1.1.319]
- 127877796: G2/mitotic-specific cyclin-B-like [K05868]
- 127879796: G2/mitotic-specific cyclin-B-like [K05868]
- 127831038: G2/mitotic-specific cyclin-B2-like [K21770]
- 127834324: G2/mitotic-specific cyclin-B3-like isoform X1 [K21771]
- 127835190: G2/mitotic-specific cyclin-B3-like [K21771]
- 127864765: G1/S-specific cyclin-D2-like [K10151]
- 127849809: cyclin-dependent kinase inhibitor 1B-like [K06624]
- 127854191: serine/threonine-protein kinase PLK1-like isoform X1 [K06631; EC 2.7.11.21]
- 127860826: serine/threonine-protein kinase PLK1-like [K08861; EC 2.7.11.21]
- 127873193: growth arrest and DNA damage-inducible protein GADD45 alpha-like [K04402]
- 127873631: growth arrest and DNA damage-inducible protein GADD45 alpha-like [K04402]
- 127874049: growth arrest and DNA damage-inducible protein GADD45 alpha-like isoform X1 [K04402]
- 127874051: growth arrest and DNA damage-inducible protein GADD45 alpha-like [K04402]
- 127874056: growth arrest and DNA damage-inducible protein GADD45 beta-like [K04402]
- 127874057: uncharacterized protein LOC127874057 [K04402]
- 127874059: growth arrest and DNA damage-inducible protein GADD45 alpha-like [K04402]
- 127841108: uncharacterized protein LOC127841108 [K04402]
- 127834938: tumor necrosis factor ligand superfamily member 15-like isoform X1 [K04389]
- 127834493: tumor necrosis factor ligand superfamily member 10-like [K04721]
- 127841449: BCL2/adenovirus E1B 19 kDa protein-interacting protein 3-like [K15464]
- 127842717: BCL2/adenovirus E1B 19 kDa protein-interacting protein 3-like [K15464]
- 127844557: ubiquitin-like protein ATG12 [K08336]
- 127844665: gamma-aminobutyric acid receptor-associated protein-like 2 [K08341]
- 127830939: gamma-aminobutyric acid receptor-associated protein [K08341]
- 127849679: catalase-like [K03781; EC 1.11.1.6]
- 127849695: catalase-like [K03781; EC 1.11.1.6]
- 127851525: catalase-like [K03781; EC 1.11.1.6]
- 127851622: catalase-like isoform X1 [K03781; EC 1.11.1.6]
- 127854756: catalase-like [K03781; EC 1.11.1.6]
- 127848834: superoxide dismutase [Mn], mitochondrial-like [K04564; EC 1.15.1.1]
- 127852742: serine-protein kinase ATM-like isoform X1 [K04728; EC 2.7.11.1]
- 127846489: phosphoenolpyruvate carboxykinase, cytosolic [GTP]-like isoform X1 [K01596; EC 4.1.1.32]
- 127846490: phosphoenolpyruvate carboxykinase [GTP]-like [K01596; EC 4.1.1.32]
- 127831675: phosphoenolpyruvate carboxykinase [GTP], mitochondrial-like [K01596; EC 4.1.1.32]
- 127859499: glucose-6-phosphatase 3-like [K01084; EC 3.1.3.9]
- 127867524: F-box only protein 32-like [K10305]
- 127850752: F-box only protein 25-like [K10305]

Name of this pathway: FoxO signaling pathway - Dreissena polymorpha (zebra mussel)
KEGG pathway dpol04068
Class: Environmental Information Processing > Signal transduction
